Organism: Strix occidentalis caurina. Proteins placed by automatic annotation (unreviewed entries).

Sub-pathway: kynurenate from L-kynurenine
Step 1 of 2: kynurenine--oxoglutarate transaminase (EC 2.6.1.7); cysteine-S-conjugate beta-lyase (EC 4.4.1.13); kynurenine--glyoxylate transaminase (EC 2.6.1.63). Genes: ENSSOCG00000004801.1 (A0A8D0EXS0)
  L-kynurenine + 2-oxoglutarate = kynurenate + L-glutamate + H2O [RHEA:65560]
  an S-substituted L-cysteine + H2O = a thiol + pyruvate + NH4(+) [RHEA:18121]
  L-kynurenine + glyoxylate = kynurenate + glycine + H2O [RHEA:65896]
  3-hydroxy-L-kynurenine + glyoxylate = xanthurenate + glycine + H2O [RHEA:65900]

Pathway: L-kynurenine degradation (amino-acid degradation) in Strix occidentalis caurina.
